Pathway: Diterpenoid biosynthesis - Oryza brachyantha (malo sina)
KEGG pathway obr00904
Organism: Oryza brachyantha (malo sina) (Eukaryotes > Plants > Monocots > Grass family)
Genes are placed on KEGG's reference pathway by orthology. The organism may not use every step.
Class: Metabolism > Metabolism of terpenoids and polyketides

[Gibberellin A12 biosynthesis, plants, GAPP => GA12 (module M00927, complete in this genome)]
Step 1: Geranylgeranyl diphosphate <=> ent-Copalyl diphosphate (R02068, EC 5.5.1.13). Catalysed by ent-copalyl diphosphate synthase: 102712336.
Step 2: ent-Copalyl diphosphate => ent-Kaurene. ent-Copalyl diphosphate <=> ent-Kaurene + Diphosphate (R05092, EC 4.2.3.19). Catalysed by ent-kaurene synthase: 102721543.
Step 3: ent-Kaurene => Kaur-16-en-18-ol. ent-Kaurene + [Reduced NADPH---hemoprotein reductase] + Oxygen <=> Kaur-16-en-18-ol + [Oxidized NADPH---hemoprotein reductase] + H2O (R06291, EC 1.14.14.86). Catalysed by ent-kaurene oxidase: 102719778.
Step 4: Kaur-16-en-18-ol => Kaur-16-en-18-al. Kaur-16-en-18-ol + [Reduced NADPH---hemoprotein reductase] + Oxygen <=> Kaur-16-en-18-al + [Oxidized NADPH---hemoprotein reductase] + 2 H2O (R06292, EC 1.14.14.86). Catalysed by ent-kaurene oxidase: 102719778.
Step 5: Kaur-16-en-18-al => Kaur-16-en-18-oic acid. Kaur-16-en-18-al + [Reduced NADPH---hemoprotein reductase] + Oxygen <=> Kaur-16-en-18-oic acid + [Oxidized NADPH---hemoprotein reductase] + H2O (R06293, EC 1.14.14.86). Catalysed by ent-kaurene oxidase: 102719778.
Step 6: Kaur-16-en-18-oic acid => ent-7alpha-Hydroxykaur-16-en-19-oic acid. Kaur-16-en-18-oic acid + [Reduced NADPH---hemoprotein reductase] + Oxygen <=> ent-7alpha-Hydroxykaur-16-en-19-oic acid + [Oxidized NADPH---hemoprotein reductase] + H2O (R06294, EC 1.14.14.107). Catalysed by ent-kaurenoic acid monooxygenase: 102701360.
Step 7: ent-7alpha-Hydroxykaur-16-en-19-oic acid => Gibberellin A12 aldehyde. ent-7alpha-Hydroxykaur-16-en-19-oic acid + [Reduced NADPH---hemoprotein reductase] + Oxygen <=> Gibberellin A12 aldehyde + [Oxidized NADPH---hemoprotein reductase] + 2 H2O (R06295, EC 1.14.14.107). Catalysed by ent-kaurenoic acid monooxygenase: 102701360.
Step 8: Gibberellin A12 aldehyde => Gibberellin A12. Gibberellin A12 aldehyde + [Reduced NADPH---hemoprotein reductase] + Oxygen <=> Gibberellin A12 + [Oxidized NADPH---hemoprotein reductase] + H2O (R06297, EC 1.14.14.107). Catalysed by ent-kaurenoic acid monooxygenase: 102701360.

[Gibberellin A4/A1 biosynthesis, plants, GA12/GA53 => GA4/GA1 (module M00928, complete in this genome)]
Step 1: Gibberellin A12 => Gibberellin A15 open lactone. Gibberellin A12 + 2-Oxoglutarate + Oxygen <=> Gibberellin A15 open lactone + Succinate + CO2 (R06322, EC 1.14.11.12). Catalysed by gibberellin-44 dioxygenase: 102713346, 102710842, 102721943, 102721738.
Step 2: Gibberellin A15 open lactone => Gibberellin A24. Gibberellin A15 open lactone + 2-Oxoglutarate + Oxygen <=> Gibberellin A24 + Succinate + CO2 + H2O (R06323, EC 1.14.11.12). Catalysed by gibberellin-44 dioxygenase: 102713346, 102710842, 102721943, 102721738.
Step 3: Gibberellin A24 => Gibberellin A9. Gibberellin A24 <=> Gibberellin A9 + CO2 (R06326, EC 1.14.11.12). Catalysed by gibberellin-44 dioxygenase: 102713346, 102710842, 102721943, 102721738.
Step 4: Gibberellin A9 => Gibberellin A4. Gibberellin A9 + 2-Oxoglutarate + Oxygen <=> Gibberellin A4 + Succinate + CO2 (R06336, EC 1.14.11.15). Catalysed by gibberellin 3beta-dioxygenase: 107304765.
Step 5: New starting compound: Gibberellin A53 => Gibberellin A44 diacid. Gibberellin A53 + 2-Oxoglutarate + Oxygen <=> Gibberellin A44 diacid + Succinate + CO2 (R05097, EC 1.14.11.12). Catalysed by gibberellin-44 dioxygenase: 102713346, 102710842, 102721943, 102721738.
Step 6: Gibberellin A44 diacid => Gibberellin A19. Gibberellin A44 diacid + 2-Oxoglutarate + Oxygen <=> Gibberellin A19 + Succinate + CO2 + H2O (R03806, EC 1.14.11.12). Catalysed by gibberellin-44 dioxygenase: 102713346, 102710842, 102721943, 102721738.
Step 7: Gibberellin A19 => Gibberellin A20. Gibberellin A19 + 2 2-Oxoglutarate + 2 Oxygen <=> Gibberellin A20 + 3 CO2 + 2 Succinate + H2O (R03807, EC 1.14.11.12). Catalysed by gibberellin-44 dioxygenase: 102713346, 102710842, 102721943, 102721738.
Step 8: Gibberellin A20 => Gibberellin A1. Gibberellin A20 + 2-Oxoglutarate + Oxygen <=> Gibberellin A1 + Succinate + CO2 (R03009, EC 1.14.11.15). Catalysed by gibberellin 3beta-dioxygenase: 107304765.

[Further reactions]
  Geranylgeranyl diphosphate <=> 9alpha-Copalyl diphosphate (R06312, EC 5.5.1.14). Catalysed by syn-copalyl-diphosphate synthase: 102711387.
  9alpha-Copalyl diphosphate => Stemar-13-ene. 9alpha-Copalyl diphosphate <=> Stemar-13-ene + Diphosphate (R09115, EC 4.2.3.33). Catalysed by stemar-13-ene synthase: 102711108.
  Stemod-13(17)-ene => syn-Stemoden-19-oate. Stemod-13(17)-ene + 3 Oxygen + 3 [Reduced NADPH---hemoprotein reductase] <=> syn-Stemoden-19-oate + 3 [Oxidized NADPH---hemoprotein reductase] + 4 H2O (R09921, EC 1.14.14.111). Catalysed by 9beta-pimara-7,15-diene oxidase: 102721444, 102705642.
  9beta-Pimara-7,15-diene => 9beta-Pimara-7,15-dien-19-oate. 9beta-Pimara-7,15-diene + 3 Oxygen + 3 [Reduced NADPH---hemoprotein reductase] <=> 9beta-Pimara-7,15-dien-19-oate + 3 [Oxidized NADPH---hemoprotein reductase] + 4 H2O (R09865, EC 1.14.14.111). Catalysed by 9beta-pimara-7,15-diene oxidase: 102721444, 102705642.
  9beta-Pimara-7,15-diene => 9beta-Pimara-7,15-diene-3beta-ol. 9beta-Pimara-7,15-diene + [Reduced NADPH---hemoprotein reductase] + Oxygen <=> 9beta-Pimara-7,15-diene-3beta-ol + [Oxidized NADPH---hemoprotein reductase] + H2O (R11980, EC 1.14.14.68). Catalysed by ent-sandaracopimaradiene 3-hydroxylase / syn-pimaradiene 3-monooxygenase: 102701085.
  (+)-Sandaracopimaradiene => ent-Sandaracopimaradien-3beta-ol. (+)-Sandaracopimaradiene + [Reduced NADPH---hemoprotein reductase] + Oxygen <=> ent-Sandaracopimaradien-3beta-ol + [Oxidized NADPH---hemoprotein reductase] + H2O (R11656, EC 1.14.14.70). Catalysed by ent-sandaracopimaradiene 3-hydroxylase / syn-pimaradiene 3-monooxygenase: 102701085.
  ent-Sandaracopimaradien-3beta-ol => Oryzalexin E. ent-Sandaracopimaradien-3beta-ol + [Reduced NADPH---hemoprotein reductase] + Oxygen <=> Oryzalexin E + [Oxidized NADPH---hemoprotein reductase] + H2O (R11657, EC 1.14.14.122). Catalysed by oryzalexin E synthase: 102708034.
  ent-7alpha-Hydroxykaur-16-en-19-oic acid => 6beta,7beta-Dihydroxykaurenoic acid. ent-7alpha-Hydroxykaur-16-en-19-oic acid + [Reduced NADPH---hemoprotein reductase] + Oxygen <=> 6beta,7beta-Dihydroxykaurenoic acid + [Oxidized NADPH---hemoprotein reductase] + H2O (R06296, EC 1.14.14.107). Catalysed by ent-kaurenoic acid monooxygenase: 102701360.
  Gibberellin A4 => Gibberellin A34. Gibberellin A4 + 2-Oxoglutarate + Oxygen <=> Gibberellin A34 + Succinate + CO2 (R06338, EC 1.14.11.13). Catalysed by gibberellin 2beta-dioxygenase: 102711612, 102707825, 102722813, 102710361, 102699689, 102705437, 102720239, 102720595, 102708074, 121054474, 102716851.
  Gibberellin A34 <=> Gibberellin A34-catabolite (R06342, EC 1.14.11.13). Catalysed by gibberellin 2beta-dioxygenase: 102711612, 102707825, 102722813, 102710361, 102699689, 102705437, 102720239, 102720595, 102708074, 121054474, 102716851.
  Gibberellin A1 => Gibberellin A8. Gibberellin A1 + 2-Oxoglutarate + Oxygen <=> Gibberellin A8 + Succinate + CO2 (R03008, EC 1.14.11.13). Catalysed by gibberellin 2beta-dioxygenase: 102711612, 102707825, 102722813, 102710361, 102699689, 102705437, 102720239, 102720595, 102708074, 121054474, 102716851.
  Gibberellin A8 <=> Gibberellin A8-catabolite (R06345, EC 1.14.11.13). Catalysed by gibberellin 2beta-dioxygenase: 102711612, 102707825, 102722813, 102710361, 102699689, 102705437, 102720239, 102720595, 102708074, 121054474, 102716851.
  Gibberellin A12 <=> Gibberellin A53 (R06329). Catalysed by gibberellin 13-oxidase: 102715773, 102719749.
  Gibberellin A20 => Gibberellin A29. Gibberellin A20 + 2-Oxoglutarate + Oxygen <=> Gibberellin A29 + Succinate + CO2 (R03809, EC 1.14.11.13). Catalysed by gibberellin 2beta-dioxygenase: 102711612, 102707825, 102722813, 102710361, 102699689, 102705437, 102720239, 102720595, 102708074, 121054474, 102716851.
  Gibberellin A29 <=> Gibberellin A29-catabolite (R06344, EC 1.14.11.13). Catalysed by gibberellin 2beta-dioxygenase: 102711612, 102707825, 102722813, 102710361, 102699689, 102705437, 102720239, 102720595, 102708074, 121054474, 102716851.
  Gibberellin A9 => Gibberellin A51. Gibberellin A9 + 2-Oxoglutarate + Oxygen <=> Gibberellin A51 + Succinate + CO2 (R06337, EC 1.14.11.13). Catalysed by gibberellin 2beta-dioxygenase: 102711612, 102707825, 102722813, 102710361, 102699689, 102705437, 102720239, 102720595, 102708074, 121054474, 102716851.
  Gibberellin A51 <=> Gibberellin A51-catabolite (R06343, EC 1.14.11.13). Catalysed by gibberellin 2beta-dioxygenase: 102711612, 102707825, 102722813, 102710361, 102699689, 102705437, 102720239, 102720595, 102708074, 121054474, 102716851.

[Modules complete in this genome]
  Gibberellin A12 biosynthesis, plants, GAPP => GA12 (M00927)
  Gibberellin A4/A1 biosynthesis, plants, GA12/GA53 => GA4/GA1 (M00928)
